Pathway: Bacterial secretion system - Sphaerochaeta associata
KEGG pathway sass03070
Organism: Sphaerochaeta associata (Prokaryotes > Bacteria > Spirochaetota > Sphaerochaeta)
The steps and any description are KEGG's general ones. This genome's genes are matched to them by orthology.
Class: Environmental Information Processing > Membrane transport

Genes
MUG09_08890: TolC family protein [K12340]
secD (MUG09_15485): protein translocase subunit SecD [K03072]
secF (MUG09_15480): protein translocase subunit SecF [K03074]
secE (MUG09_15315): preprotein translocase subunit SecE [K03073]
secG (MUG09_07965): preprotein translocase subunit SecG [K03075]
secY (MUG09_15155): preprotein translocase subunit SecY [K03076]
yajC (MUG09_15490): preprotein translocase subunit YajC [K03210]
yidC (MUG09_00035): membrane protein insertase YidC [K03217]
secA (MUG09_07135): preprotein translocase subunit SecA [K03070; EC 7.4.2.8]
ftsY (MUG09_07480): signal recognition particle-docking protein FtsY [K03110]
ffh (MUG09_07280): signal recognition particle protein [K03106; EC 3.6.5.4]
